Inflammatory mediator regulation of TRP channels - Cricetulus griseus (Chinese hamster)
KEGG pathway cge04750
Organism: Cricetulus griseus (Chinese hamster) (Eukaryotes > Animals > Mammals > Rodents)
The steps and any description are KEGG's general ones. This genome's genes are matched to them by orthology.
Class: Organismal Systems > Sensory system

The TRP channels that exhibit a unique response to temperature have been given the name thermo-TRPs. Among all thermo- TRP channels, TRPV1-4, TRPM8, and TRPA1 are expressed in subsets of nociceptive dorsal root ganglion (DRG) neuron cell bodies including their peripheral and central projections. These channels can be modulated indirectly by inflammatory mediators such as PGE2, bradykinin, ATP, NGF, and proinflammatory cytokines that are generated during tissue injury. While the noxious heat receptor TRPV1 is sensitized (that is, their excitability can be increased) by post-translational modifications upon activation of G-protein coupled receptors (GPCRs) or tyrosine kinase receptors, the receptors for inflammatory mediators, the same action appears to mainly desensitize TRPM8, the main somatic innocuous cold sensor. This aforementioned sensitization could allow the receptor to become active at body temperature, so it not only contributes toward thermal hypersensitivity but also is possibly a substrate for ongoing persistent pain.

Interactions and regulation (reference wiring, genes placed by orthology)
Prostaglandin E2 activates Ptger2/Ptger4.
Ptger2/Ptger4 activates Gnas/103158534 [GNAS].
Gnas/103158534 [GNAS] activates Adcy1 group (Adcy1, Adcy2, Adcy3, Adcy4, Adcy5, Adcy6, Adcy7, Adcy9, 113837458 [ADCY8]).
Adcy1 group activates 3',5'-Cyclic AMP.
3',5'-Cyclic AMP activates Prkacb/Prkaca.
Prkacb/Prkaca activates Trpv1 by phosphorylation.
Prkacb/Prkaca indirectly activates Trpv4.
Prkacb/Prkaca indirectly inhibits Trpm8.
Serotonin activates Htr2a/Htr2c/Htr2b.
Htr2a/Htr2c/Htr2b activates Gnaq.
Gnaq activates Pla2g4a group (Pla2g4a, Pla2g4c, Pla2g4f, Pla2g4e, Pla2g4b, Pla2g4d, Pla2g6) and Plcb1 group (Plcb1, Plcb3, Plcb2, Plcb4).
Pla2g4a group activates Arachidonate.
Plcb1 group activates D-myo-Inositol 1,4,5-trisphosphate and Diacylglycerol.
D-myo-Inositol 1,4,5-trisphosphate activates Itpr1/Itpr2/100751775 [ITPR3].
Diacylglycerol activates Prkce.
Prkce activates Ppp1ca/Ppp1cb/Ppp1cc and Trpv1.
Prkce activates Trpa1 by phosphorylation.
Ppp1ca/Ppp1cb/Ppp1cc inhibits Trpm8 by dephosphorylation.
Kng1 activates Bdkrb1/Bdkrb2.
Bdkrb1/Bdkrb2 activates Gnaq.
Pla2g4a group activates Arachidonate/(5Z,7E,9E,14Z,17Z)-Icosapentaenoate and Lysophospholipid.
Arachidonate/(5Z,7E,9E,14Z,17Z)-Icosapentaenoate inhibits Trpm8.
Lysophospholipid activates Trpm8.
5,6-EET/8,9-EET activates Trpv4.
F2rl1 activates Gnaq.
Diacylglycerol activates Prkca group (Prkca, Prkcb, Prkcg, Prkcd, Prkce, Prkch, Prkcq).
Prkca group activates Trpv4 by phosphorylation.
Histamine activates Hrh1.
Hrh1 activates Gnaq.
ATP activates P2ry2.
P2ry2 activates Gnaq.
Calcium cation activates Prkce and Trpa1.
12(S)-HPETE activates Trpv1.
H+ activates Trpv1 and Asic1 group (Asic1, Asic2, Asic3, Asic4, Asic5).
Calcium cation activates Trpv1 and Calml4 group (Calml4, Calm3, Calm2, Calml3, Calml5, Calm1, 100751814 [CALM]).
Calml4 group activates Camk2g group (Camk2g, Camk2a, Camk2b, 100752268 [CAMK2]).
Camk2g group activates Trpv1 by phosphorylation.
Capsaicin activates Trpv1.
12(S)-HPETE/15(S)-HPETE/5(S)-HETE activates Trpv1.
Phorbol activates Trpv4.
Il1b activates Il1r1/Il1rap.
Il1r1/Il1rap indirectly activates Map2k3/100771767 [MAP2K6].
Map2k3/100771767 [MAP2K6] activates Mapk14 group (Mapk14, Mapk12, Mapk11, Mapk13, Mapk9, Mapk8, 100754361 [JNK]).
Mapk14 group indirectly activates Trpv1.
Resiniferatoxin activates Trpv1.
N-Arachidonyldopamine activates Trpv1.
Anandamide activates Trpv1.
Ethanol activates Trpv1.
Igf1 activates Trpv2.
(-)-Menthol activates Trpm8.
Icilin activates Trpm8.
1,8-Cineole activates Trpm8.
Cinnamaldehyde activates Trpa1.
Allyl isothiocyanate activates Trpa1.
Allicin activates Trpa1.
Ngf activates Ntrk1.
Ntrk1 activates Plcg1/Plcg2 and Pik3ca group (Pik3ca, Pik3cb, Pik3cd, Pik3r1, Pik3r2, 100774067 [PIK3R1_2_3]).
Pik3ca group activates Prkcd.
Prkcd activates Src.
Src activates Trpv1 by phosphorylation.
Trpv1 indirectly activates Trpv1.
Plcg1/Plcg2 activates Diacylglycerol and D-myo-Inositol 1,4,5-trisphosphate.
Prkce activates Trpv1 by phosphorylation.
(+)-Camphor/(-)-Camphor activates Trpv3.
2-Aminoethyl diphenylborinate activates Trpv3.
Icilin activates Trpa1.

Genes
Alox12 (100764620): polyunsaturated fatty acid lipoxygenase ALOX12 isoform X3 [K00458; EC 1.13.11.31]
Alox15 (100764916): polyunsaturated fatty acid lipoxygenase ALOX15 isoform X2 [K00458; EC 1.13.11.31]
Pik3ca (100689251): phosphatidylinositol 4,5-bisphosphate 3-kinase catalytic subunit alpha isoform isoform X1 [K00922; EC 2.7.1.153]
Pik3cb (100689252): phosphatidylinositol 4,5-bisphosphate 3-kinase catalytic subunit beta isoform isoform X2 [K00922; EC 2.7.1.153]
Pik3cd (100769225): phosphatidylinositol 4,5-bisphosphate 3-kinase catalytic subunit delta isoform isoform X2 [K00922; EC 2.7.1.153]
Plcg1 (100769697): 1-phosphatidylinositol 4,5-bisphosphate phosphodiesterase gamma-1 isoform X2 [K01116; EC 3.1.4.11]
100751814: calmodulin-like isoform X2 [K02183]
Calml4 (100757500): LOW QUALITY PROTEIN: calmodulin-like protein 4 [K02183]
Calm3 (100762749): calmodulin-3 isoform X2 [K02183]
Calm2 (100765281): calmodulin-2 isoform X2 [K02183]
Calml3 (100766751): calmodulin-like protein 3 [K02183]
Calml5 (100767046): calmodulin-like protein 5 isoform X1 [K02183]
Calm1 (100771772): calmodulin-1 isoform X2 [K02183]
Ngf (100750778): beta-nerve growth factor [K02582]
Pik3r1 (100750761): phosphatidylinositol 3-kinase regulatory subunit alpha isoform X1 [K02649]
Pik3r2 (100771181): phosphatidylinositol 3-kinase regulatory subunit beta isoform X2 [K02649]
100774067: phosphatidylinositol 3-kinase regulatory subunit gamma isoform X1 [K02649]
Prkca (100766006): protein kinase C alpha type isoform X2 [K02677; EC 2.7.11.13]
Ntrk1 (100751271): high affinity nerve growth factor receptor isoform X1 [K03176; EC 2.7.10.1]
Kng1 (100764285): kininogen-1 isoform X1 [K03898]
Bdkrb1 (100759905): B1 bradykinin receptor [K03915]
Bdkrb2 (100759615): B2 bradykinin receptor [K03916]
Hrh1 (100760663): histamine H1 receptor [K04149]
Htr2a (100689471): 5-hydroxytryptamine receptor 2A [K04157]
Htr2c (100754331): 5-hydroxytryptamine receptor 2C [K04157]
Htr2b (103161688): 5-hydroxytryptamine receptor 2B [K04157]
F2rl1 (100757860): proteinase-activated receptor 2 isoform X1 [K04234]
Ptger2 (100774710): prostaglandin E2 receptor EP2 subtype [K04259]
Ptger4 (100769862): prostaglandin E2 receptor EP4 subtype isoform X2 [K04261]
P2ry2 (100689189): P2Y purinoceptor 2 [K04269]
Prkacb (100767097): cAMP-dependent protein kinase catalytic subunit beta isoform X2 [K04345; EC 2.7.11.11]
Prkaca (100768997): cAMP-dependent protein kinase catalytic subunit alpha isoform X2 [K04345; EC 2.7.11.11]
Il1r1 (100758740): interleukin-1 receptor type 1 [K04386]
Map2k3 (100756793): dual specificity mitogen-activated protein kinase kinase 3 isoform X3 [K04432; EC 2.7.12.2]
100771767: dual specificity mitogen-activated protein kinase kinase 6 [K04433; EC 2.7.12.2]
100754361: mitogen-activated protein kinase 10 isoform X5 [K04440; EC 2.7.11.24]
Mapk9 (100764964): mitogen-activated protein kinase 9 isoform X1 [K04440; EC 2.7.11.24]
Mapk8 (100771734): mitogen-activated protein kinase 8 isoform X1 [K04440; EC 2.7.11.24]
Mapk14 (100689104): mitogen-activated protein kinase 14 isoform X3 [K04441; EC 2.7.11.24]
Mapk12 (100754042): mitogen-activated protein kinase 12 isoform X1 [K04441; EC 2.7.11.24]
Mapk11 (100759172): mitogen-activated protein kinase 11 isoform X2 [K04441; EC 2.7.11.24]
Mapk13 (100763519): mitogen-activated protein kinase 13 isoform X2 [K04441; EC 2.7.11.24]
100752268: calcium/calmodulin-dependent protein kinase type II subunit delta isoform X4 [K04515; EC 2.7.11.17]
Camk2g (100763272): calcium/calmodulin-dependent protein kinase type II subunit gamma isoform X2 [K04515; EC 2.7.11.17]
Camk2a (100765253): calcium/calmodulin-dependent protein kinase type II subunit alpha isoform X3 [K04515; EC 2.7.11.17]
Camk2b (100769205): calcium/calmodulin-dependent protein kinase type II subunit beta isoform X2 [K04515; EC 2.7.11.17]
Il1b (100775079): interleukin-1 beta [K04519]
Gnas (100689067): guanine nucleotide-binding protein G(s) subunit alpha [K04632]
103158534: neuroendocrine secretory protein 55 [K04632]
Gnaq (100689066): guanine nucleotide-binding protein G(q) subunit alpha [K04634]
Il1rap (100771447): interleukin-1 receptor accessory protein isoform X1 [K04723]
Asic2 (100762972): acid-sensing ion channel 2 isoform X2 [K04828]
Asic1 (100751471): acid-sensing ion channel 1 isoform X1 [K04829]
Asic3 (100763386): acid-sensing ion channel 3 isoform X1 [K04830]
Asic4 (100765570): acid-sensing ion channel 4 isoform X2 [K04831]
Asic5 (100768408): acid-sensing ion channel 5 [K04832]
Itpr1 (100764450): inositol 1,4,5-trisphosphate receptor type 1 isoform X9 [K04958]
Itpr2 (100758965): inositol 1,4,5-trisphosphate receptor type 2 isoform X2 [K04959]
100751775: inositol 1,4,5-trisphosphate receptor type 3 isoform X3 [K04960]
Trpv2 (100752789): transient receptor potential cation channel subfamily V member 2 [K04971]
Trpv3 (100767987): transient receptor potential cation channel subfamily V member 3 isoform X1 [K04972]
Trpv4 (100751070): transient receptor potential cation channel subfamily V member 4 isoform X1 [K04973]
Trpm8 (100754189): transient receptor potential cation channel subfamily M member 8 isoform X3 [K04983]
Trpa1 (100751384): transient receptor potential cation channel subfamily A member 1 isoform X1 [K04984]
Trpv1 (100771135): transient receptor potential cation channel subfamily V member 1 isoform X2 [K05222]
Igf1 (100751642): insulin-like growth factor I isoform X1 [K05459]
Src (100757188): proto-oncogene tyrosine-protein kinase Src isoform X2 [K05704; EC 2.7.10.2]
Plcb1 (100751979): 1-phosphatidylinositol 4,5-bisphosphate phosphodiesterase beta-1 isoform X2 [K05858; EC 3.1.4.11]
Plcb3 (100760134): 1-phosphatidylinositol 4,5-bisphosphate phosphodiesterase beta-3 isoform X2 [K05858; EC 3.1.4.11]
Plcb2 (100760731): 1-phosphatidylinositol 4,5-bisphosphate phosphodiesterase beta-2 [K05858; EC 3.1.4.11]
Plcb4 (100770957): 1-phosphatidylinositol 4,5-bisphosphate phosphodiesterase beta-4 isoform X1 [K05858; EC 3.1.4.11]
Plcg2 (100752475): 1-phosphatidylinositol 4,5-bisphosphate phosphodiesterase gamma-2 [K05859; EC 3.1.4.11]
Prkcd (100774348): protein kinase C delta type isoform X1 [K06068; EC 2.7.11.13]
Ppp1ca (100760810): serine/threonine-protein phosphatase PP1-alpha catalytic subunit [K06269; EC 3.1.3.16]
Ppp1cb (100761524): serine/threonine-protein phosphatase PP1-beta catalytic subunit isoform X2 [K06269; EC 3.1.3.16]
Ppp1cc (100774547): serine/threonine-protein phosphatase PP1-gamma catalytic subunit isoform X2 [K06269; EC 3.1.3.16]
100751491: cytochrome P450 2C26 isoform X3 [K07413; EC 1.14.14.1]
100751762: cytochrome P450 2C23 [K07413; EC 1.14.14.1]
100751778: cytochrome P450 2C26 isoform X2 [K07413; EC 1.14.14.1]
100752064: cytochrome P450 2C26 isoform X1 [K07413; EC 1.14.14.1]
100752358: cytochrome P450 2C26-like isoform X2 [K07413; EC 1.14.14.1]
100753681: LOW QUALITY PROTEIN: cytochrome P450 2C18 isoform X2 [K07413; EC 1.14.14.1]
100754177: cytochrome P450 2C19-like [K07413; EC 1.14.14.1]
100754462: cytochrome P450 2C28 [K07413; EC 1.14.14.1]
100756757: cytochrome P450 2C70 [K07413; EC 1.14.14.1]
100757240: cytochrome P450 2C29 isoform X2 [K07413; EC 1.14.14.1]
100757723: cytochrome P450 2C29 isoform X1 [K07413; EC 1.14.14.1]
100772776: cytochrome P450 2C26 isoform X2 [K07413; EC 1.14.14.1]
100773851: cytochrome P450 2C26 isoform X2 [K07413; EC 1.14.14.1]
113830663: cytochrome P450 2C42-like isoform X3 [K07413; EC 1.14.14.1]
113834830: LOW QUALITY PROTEIN: cytochrome P450 2C26-like isoform X2 [K07413; EC 1.14.14.1]
100764171: cytochrome P450 2J3 isoform X1 [K07418; EC 1.14.14.1, 1.14.14.73, 1.14.14.74, 1.14.14.75]
100764471: cytochrome P450 2J3 isoform X1 [K07418; EC 1.14.14.1, 1.14.14.73, 1.14.14.74, 1.14.14.75]
100764768: cytochrome P450 2J6 isoform X1 [K07418; EC 1.14.14.1, 1.14.14.73, 1.14.14.74, 1.14.14.75]
100765057: cytochrome P450 2J3 isoform X2 [K07418; EC 1.14.14.1, 1.14.14.73, 1.14.14.74, 1.14.14.75]
100767149: cytochrome P450 4A12B isoform X2 [K07425; EC 1.14.14.80]
100767636: cytochrome P450 4A14-like [K07425; EC 1.14.14.80]
100767921: cytochrome P450 4A14 [K07425; EC 1.14.14.80]
100768211: cytochrome P450 4A14 isoform X1 [K07425; EC 1.14.14.80]
100768783: cytochrome P450 4A10 isoform X1 [K07425; EC 1.14.14.80]
Adcy1 (100764561): adenylate cyclase type 1 [K08041; EC 4.6.1.1]
Adcy2 (100773811): adenylate cyclase type 2 isoform X2 [K08042; EC 4.6.1.1]
Adcy3 (100770498): adenylate cyclase type 3 [K08043; EC 4.6.1.1]
Adcy4 (100768998): adenylate cyclase type 4 [K08044; EC 4.6.1.1]
Adcy5 (100765958): LOW QUALITY PROTEIN: adenylate cyclase type 5 isoform X2 [K08045; EC 4.6.1.1]
Adcy6 (100768368): adenylate cyclase type 6 isoform X1 [K08046; EC 4.6.1.1]
Adcy7 (100756132): adenylate cyclase type 7 isoform X1 [K08047; EC 4.6.1.1]
113837458: adenylate cyclase type 8 isoform X1 [K08048; EC 4.6.1.1]
Adcy9 (100751372): adenylate cyclase type 9 isoform X1 [K08049; EC 4.6.1.1]
Pla2g4a (100750927): cytosolic phospholipase A2 [K16342; EC 3.1.1.4]
Pla2g4c (100754559): cytosolic phospholipase A2 gamma isoform X2 [K16342; EC 3.1.1.4]
Pla2g4f (100770605): cytosolic phospholipase A2 zeta isoform X3 [K16342; EC 3.1.1.4]
Pla2g4e (100770894): cytosolic phospholipase A2 epsilon [K16342; EC 3.1.1.4]
Pla2g4b (100771756): cytosolic phospholipase A2 beta isoform X1 [K16342; EC 3.1.1.4]
Pla2g4d (103158591): cytosolic phospholipase A2 delta [K16342; EC 3.1.1.4]
Pla2g6 (100751421): 85/88 kDa calcium-independent phospholipase A2 isoform X4 [K16343; EC 3.1.1.4]
Prkce (100763552): protein kinase C epsilon type [K18050; EC 2.7.11.13]
Prkch (100751001): protein kinase C eta type isoform X2 [K18051; EC 2.7.11.13]
Prkcq (100762470): protein kinase C theta type isoform X1 [K18052; EC 2.7.11.13]
Prkcb (100760922): protein kinase C beta type isoform X2 [K19662; EC 2.7.11.13]
Prkcg (100762950): protein kinase C gamma type isoform X2 [K19663; EC 2.7.11.13]
